Pathway: Yersinia infection - Nyctereutes procyonoides (raccoon dog)
KEGG pathway npo05135
Organism: Nyctereutes procyonoides (raccoon dog) (Eukaryotes > Animals > Mammals > Carnivora)
Derived from the reference map by orthology, which does not show that the pathway is active here.
Class: Human Diseases > Infectious disease: bacterial

Pathogenic Yersinia injects virulent Yersinia outer proteins (Yops) into the host cell through a type three secretion system (T3SS) to express its pathogenicity. Through inactivation of small GTPases by YopT protease, YopE GTPase-activating protein, and YpkA/YopO sequestration of GDP-bound small GTPases, Yersinia prevents its uptake by phagocytic cells and disrupts the actin cytoskeleton. YopH phosphatase shuts down phagocytosis by dephosphorylating key host proteins as well as suppresses T cell activation. Yersinia induces macrophage pyroptosis via YopB/YopD activation of canonical and noncanonical inflammasomes and YopT/YopE-mediated activation of pyrin. These effects are counteracted by YopK and YopM. YopP/J is a member of an ubiquitin-like protein cysteine protease family and simultaneously targets signaling components of the MAPK and NF-kappaB signaling pathways following activation of Toll-like receptor4 to inhibit production of proinflammatory cytokines.

## Interactions and regulation (reference wiring, genes placed by orthology)
* Key: -> activation, -| inhibition, => induced expression, =| repressed expression, --- binding, -+- dissociation, ..> indirect effect, -/- lost interaction, ... state change.
* ARF6 -> PIP5K1B group (PIP5K1B, PIP5K1A, PIP5K1C, 129512842 [PIP5K])
* PIP5K1B group -> 1-Phosphatidyl-D-myo-inositol 4,5-bisphosphate
* WIPF1/WIPF3/WIPF2 -> WASL
* WASL -> ACTR2 group (ACTR2, ACTR3, ACTR3B, ARPC5, ARPC5L, ARPC4, ARPC3, ARPC1A, ARPC1B, ARPC2, 129513049 [ARPC5])
* ACTR2 group -> ACTG1/ACTB
* FN1 -> the complex of ITGB1 + ITGA4/ITGA5
* the complex of ITGB1 + ITGA4/ITGA5 -> SRC; PTK2/PTK2B
* the complex of ITGB1 + ITGA4/ITGA5 --- FYB1; SKAP2
* the complex of ITGB1 + ITGA4/ITGA5 -> RHOG/129518876 [RHOG] (indirect effect)
* SRC -> the complex of BCAR1 + CRKL/CRK; GIT2; ARHGEF7; PXN (phosphorylation)
* the complex of BCAR1 + CRKL/CRK -> the complex of DOCK1 + ELMO1/ELMO2
* the complex of DOCK1 + ELMO1/ELMO2 -> RAC1/RAC2/RAC3
* RAC1/RAC2/RAC3 -> PIP5K1B group; WASL; BAIAP2
* BAIAP2 -> WASF2
* WASF2 -> ACTR2 group
* PXN -> ARHGEF7; GIT2; the complex of BCAR1 + CRKL/CRK
* GIT2 -> CDC42/129520729 [CDC42]
* CDC42/129520729 [CDC42] -> WAS
* WAS -> ACTR2 group
* ARHGEF7 -> CDC42/129520729 [CDC42]
* RHOG/129518876 [RHOG] -> the complex of DOCK1 + ELMO1/ELMO2
* PTK2/PTK2B -> PXN; the complex of BCAR1 + CRKL/CRK; ARHGEF12/ARHGEF1/ARHGEF28 (phosphorylation)
* ARHGEF12/ARHGEF1/ARHGEF28 -> RHOA
* RHOA -> ROCK1/ROCK2
* GNAQ -> ARHGEF12/ARHGEF1/ARHGEF28
* RAC1 -> LIMK1
* RHOA -> PKN1/PKN2
* PKN1/PKN2 -| MEFV (phosphorylation)
* MEFV -> 129519951 [PYCARD]
* 129519951 [PYCARD] -> IL18; IL1B
* RPS6KA2 group (RPS6KA2, RPS6KA1, RPS6KA6, RPS6KA3) -| MEFV (phosphorylation)
* the complex of IKBKB + CHUK + IKBKG phosphorylates NFKBIA
* NFKBIA -> NFKB1/RELA (dissociation)
* NFKB1/RELA => TNF; IL6; IL1B; CXCL8
* NLRP3 -> 129519951 [PYCARD]
* NLRC4 -> 129519951 [PYCARD]
* Lipopolysaccharide -> TLR4
* TLR4 -> MYD88; TICAM1; PIK3CD group (PIK3CD, PIK3CA, PIK3CB, PIK3R1, PIK3R3, PIK3R2)
* MYD88 -> the complex of IRAK1 + IRAK4
* the complex of IRAK1 + IRAK4 -> TRAF6/TRAF2
* TRAF6/TRAF2 -> the complex of MAP3K7 + TAB1 + TAB2
* the complex of MAP3K7 + TAB1 + TAB2 -> IKBKB; MAP2K3/MAP2K6; MAP2K4/MAP2K7 (phosphorylation)
* the complex of MAP3K7 + TAB1 + TAB2 -> MAP2K1/MAP2K2 (indirect effect)
* MAP2K1/MAP2K2 -> MAPK1/MAPK3/129502349 [ERK] (phosphorylation)
* MAPK1/MAPK3/129502349 [ERK] -> FOS/JUN (phosphorylation)
* FOS/JUN => TNF; IL6; IL1B; CXCL8; IFNB1
* MAP2K4/MAP2K7 -> MAPK9/MAPK10/MAPK8 (phosphorylation)
* MAPK9/MAPK10/MAPK8 -> FOS/JUN (phosphorylation)
* MAP2K3/MAP2K6 -> MAPK11 group (MAPK11, MAPK12, MAPK13, MAPK14) (phosphorylation)
* MAPK11 group -> FOS/JUN (phosphorylation)
* PIK3CD group -> Phosphatidylinositol-3,4,5-trisphosphate
* Phosphatidylinositol-3,4,5-trisphosphate -> AKT1 group (AKT1, AKT2, AKT3, 129514778 [AKT], 129517633 [AKT])
* AKT1 group -| GSK3B (phosphorylation)
* AKT1 group => 129511180 [CCL2] (indirect effect)
* TICAM1 -> TBK1; MAP2K4/MAP2K7; MAP2K3/MAP2K6; MAP2K1/MAP2K2 (indirect effect)
* TBK1 -> IRF3 (indirect effect)
* IRF3 => IFNB1
* 129514977 [TRAV] --- 129511715 [ZAP70]
* 129511715 [ZAP70] -> LAT; LCP2; VAV2/VAV3/VAV1 (phosphorylation)
* VAV2/VAV3/VAV1 -> NFATC1 group (NFATC1, NFATC2, NFATC3, 129514485 [NFATC1]); FOS/JUN; NFKB1/RELA (indirect effect)
* NFKB1/RELA => IL2; IL10
* FOS/JUN => IL2; IL10
* NFATC1 group => IL2; IL10
* LCP2 -> PLCG1
* LCP2 -> NFATC1 group; FOS/JUN; NFKB1/RELA (indirect effect)
* PLCG1 -> D-myo-Inositol 1,4,5-trisphosphate
* LAT -> PLCG1
* LAT -> NFATC1 group; FOS/JUN; NFKB1/RELA (indirect effect)
* the complex of LCK + CD4/CD8A/CD8B -> 129511715 [ZAP70] (phosphorylation)
* Calcium cation -> NFATC1 group; FOS/JUN; NFKB1/RELA (indirect effect)

## Genes
* PLCG1 (129493567): 1-phosphatidylinositol 4,5-bisphosphate phosphodiesterase gamma-1 isoform X1 [K01116; EC 3.1.4.11]
* CHUK (129493669): inhibitor of nuclear factor kappa-B kinase subunit alpha isoform X1 [K04467; EC 2.7.11.10]
* TRAF6 (129494142): TNF receptor-associated factor 6 isoform X1 [K03175; EC 2.3.2.27]
* SRC (129494438): proto-oncogene tyrosine-protein kinase Src [K05704; EC 2.7.10.2]
* TLR4 (129494517): toll-like receptor 4 isoform X1 [K10160]
* MAPK9 (129494670): mitogen-activated protein kinase 9 isoform X1 [K04440; EC 2.7.11.24]
* IFNB1 (129494739): interferon beta [K05415]
* ELMO2 (129495287): engulfment and cell motility protein 2 [K18985]
* NFATC1 (129495445): nuclear factor of activated T-cells, cytoplasmic 1 isoform X1 [K04446]
* AKT1 (129495892): RAC-alpha serine/threonine-protein kinase [K04456; EC 2.7.11.1]
* ARF6 (129496182): ADP-ribosylation factor 6 [K07941]
* NFATC2 (129496345): nuclear factor of activated T-cells, cytoplasmic 2 isoform X1 [K17332]
* FOS (129496401): protein c-Fos [K04379]
* PIK3CD (129496789): phosphatidylinositol 4,5-bisphosphate 3-kinase catalytic subunit delta isoform isoform X1 [K00922; EC 2.7.1.153]
* MAP2K3 (129497110): dual specificity mitogen-activated protein kinase kinase 3 [K04432; EC 2.7.12.2]
* MAP2K4 (129497178): dual specificity mitogen-activated protein kinase kinase 4 isoform X1 [K04430; EC 2.7.12.2]
* ARHGEF12 (129497197): LOW QUALITY PROTEIN: rho guanine nucleotide exchange factor 12 [K07532]
* BCAR1 (129497226): breast cancer anti-estrogen resistance protein 1 isoform X1 [K05726]
* IL18 (129497319): interleukin-18 [K05482]
* JUN (129497811): transcription factor Jun [K04448]
* NFATC3 (129497947): nuclear factor of activated T-cells, cytoplasmic 3 isoform X1 [K17333]
* WASL (129498101): actin nucleation-promoting factor WASL isoform X1 [K23612]
* WIPF1 (129498375): WAS/WASL-interacting protein family member 1 [K19475]
* BAIAP2 (129498628): brain-specific angiogenesis inhibitor 1-associated protein 2 isoform X1 [K05627]
* PIK3CA (129498637): phosphatidylinositol 4,5-bisphosphate 3-kinase catalytic subunit alpha isoform [K00922; EC 2.7.1.153]
* ITGA4 (129498932): integrin alpha-4 isoform X1 [K06483]
* ITGB1 (129499050): integrin beta-1 [K05719]
* NFKBIA (129499457): NF-kappa-B inhibitor alpha [K04734]
* AKT2 (129499851): RAC-beta serine/threonine-protein kinase isoform X1 [K04456; EC 2.7.11.1]
* IRF3 (129499930): interferon regulatory factor 3 isoform X1 [K05411]
* TAB2 (129499952): TGF-beta-activated kinase 1 and MAP3K7-binding protein 2 [K04404]
* ARHGEF1 (129500320): rho guanine nucleotide exchange factor 1 isoform X1 [K12330]
* RPS6KA2 (129500413): ribosomal protein S6 kinase alpha-2 isoform X1 [K04373; EC 2.7.11.1]
* PIP5K1B (129500442): phosphatidylinositol 4-phosphate 5-kinase type-1 beta isoform X1 [K00889; EC 2.7.1.68]
* GNAQ (129500644): guanine nucleotide-binding protein G(q) subunit alpha [K04634]
* PIP5K1A (129501517): phosphatidylinositol 4-phosphate 5-kinase type-1 alpha isoform X1 [K00889; EC 2.7.1.68]
* MAPK10 (129501796): mitogen-activated protein kinase 10 isoform X1 [K04440; EC 2.7.11.24]
* 129502349: mitogen-activated protein kinase 1/3 [K04371; EC 2.7.11.24]
* PTK2 (129502645): focal adhesion kinase 1 isoform X1 [K05725; EC 2.7.10.2]
* WIPF3 (129502849): WAS/WASL-interacting protein family member 3 [K19475]
* IL6 (129502880): interleukin-6 [K05405]
* ELMO1 (129502894): engulfment and cell motility protein 1 isoform X1 [K12366]
* SKAP2 (129502950): LOW QUALITY PROTEIN: src kinase-associated phosphoprotein 2 [K23471]
* RELA (129503049): transcription factor p65 isoform X1 [K04735]
* CD4 (129503501): T-cell surface glycoprotein CD4 [K06454]
* GSK3B (129503652): glycogen synthase kinase-3 beta isoform X1 [K03083; EC 2.7.11.26]
* ACTR3 (129503998): actin-related protein 3 [K18584]
* IL2 (129504325): LOW QUALITY PROTEIN: interleukin-2 [K05429]
* IRAK4 (129505651): interleukin-1 receptor-associated kinase 4 isoform X1 [K04733; EC 2.7.11.1]
* IL10 (129505964): interleukin-10 [K05443]
* ARPC5 (129506046): actin-related protein 2/3 complex subunit 5 [K05754]
* MAP2K1 (129506345): dual specificity mitogen-activated protein kinase kinase 1 [K04368; EC 2.7.12.2]
* VAV2 (129506552): guanine nucleotide exchange factor VAV2 isoform X1 [K05730]
* WIPF2 (129506634): WAS/WASL-interacting protein family member 2 [K19475]
* RHOG (129506664): rho-related GTP-binding protein RhoG [K07863]
* MYD88 (129506934): myeloid differentiation primary response protein MyD88 [K04729]
* PIK3CB (129507069): phosphatidylinositol 4,5-bisphosphate 3-kinase catalytic subunit beta isoform [K00922; EC 2.7.1.153]
* PXN (129507741): paxillin isoform X1 [K05760]
* GIT2 (129507756): LOW QUALITY PROTEIN: ARF GTPase-activating protein GIT2 [K12487]
* MAPK1 (129507918): mitogen-activated protein kinase 1 [K04371; EC 2.7.11.24]
* ARPC3 (129508098): actin-related protein 2/3 complex subunit 3 [K05756]
* CRKL (129508118): crk-like protein [K04438]
* ACTG1 (129508542): actin, cytoplasmic 2 [K05692]
* MAP2K6 (129508745): dual specificity mitogen-activated protein kinase kinase 6 isoform X1 [K04433; EC 2.7.12.2]
* AKT3 (129508823): RAC-gamma serine/threonine-protein kinase [K04456; EC 2.7.11.1]
* ROCK1 (129508826): rho-associated protein kinase 1 isoform X1 [K04514; EC 2.7.11.39]
* FYB1 (129509338): FYN-binding protein 1 isoform X1 [K17698]
* LCP2 (129509948): lymphocyte cytosolic protein 2 [K07361]
* IL1B (129510730): interleukin-1 beta [K04519]
* CD8A (129510743): T-cell surface glycoprotein CD8 alpha chain [K06458]
* NLRC4 (129510853): LOW QUALITY PROTEIN: NLR family CARD domain-containing protein 4 [K12805]
* ROCK2 (129510900): rho-associated protein kinase 2 isoform X1 [K17388; EC 2.7.11.39]
* CD8B (129511011): T-cell surface glycoprotein CD8 beta chain [K06459]
* 129511180: C-C motif chemokine 2 [K14624]
* TAB1 (129511324): TGF-beta-activated kinase 1 and MAP3K7-binding protein 1 isoform X1 [K04403]
* MAPK11 (129511619): mitogen-activated protein kinase 11 isoform X1 [K04441; EC 2.7.11.24]
* MAPK12 (129511620): mitogen-activated protein kinase 12 isoform X1 [K04441; EC 2.7.11.24]
* RAC2 (129511656): ras-related C3 botulinum toxin substrate 2 isoform X1 [K07860]
* 129511715: tyrosine-protein kinase ZAP-70 [K07360; EC 2.7.10.2]
* ACTR2 (129511728): actin-related protein 2 [K17260]
* TBK1 (129511757): serine/threonine-protein kinase TBK1 isoform X1 [K05410; EC 2.7.11.10]
* TNF (129512779): tumor necrosis factor [K03156]
* MAP3K7 (129512811): mitogen-activated protein kinase kinase kinase 7 isoform X1 [K04427; EC 2.7.11.25]
* 129512842: LOW QUALITY PROTEIN: phosphatidylinositol 4-phosphate 5-kinase type-1 beta-like [K00889; EC 2.7.1.68]
* MAPK13 (129512956): mitogen-activated protein kinase 13 isoform X1 [K04441; EC 2.7.11.24]
* MAPK14 (129512957): mitogen-activated protein kinase 14 isoform X1 [K04441; EC 2.7.11.24]
* 129513049: actin-related protein 2/3 complex subunit 5-like protein [K05754]
* PIK3R1 (129513452): phosphatidylinositol 3-kinase regulatory subunit alpha isoform X1 [K02649]
* WASF2 (129513675): actin-binding protein WASF2 [K05748]
* CRK (129513703): adapter molecule crk isoform X1 [K04438]
* LCK (129513760): tyrosine-protein kinase Lck [K05856; EC 2.7.10.2]
* RPS6KA1 (129513891): ribosomal protein S6 kinase alpha-1 isoform X1 [K04373; EC 2.7.11.1]
* RAC3 (129513923): ras-related C3 botulinum toxin substrate 3 isoform X1 [K07861]
* CDC42 (129514007): cell division control protein 42 homolog isoform X1 [K04393]
* ARHGEF28 (129514200): rho guanine nucleotide exchange factor 28 isoform X1 [K21072]
* 129514485: nuclear factor of activated T-cells, cytoplasmic 1 [K04446]
* 129514778: RAC serine/threonine-protein kinase [K04456; EC 2.7.11.1]
* 129514977: T cell receptor alpha chain V region [K10784]
* TRAF2 (129515072): TNF receptor-associated factor 2 [K03173; EC 2.3.2.27]
* IKBKB (129515857): inhibitor of nuclear factor kappa-B kinase subunit beta isoform X1 [K07209; EC 2.7.11.10]
* ACTR3B (129515891): actin-related protein 3B isoform X1 [K18584]
* ARHGEF7 (129516289): rho guanine nucleotide exchange factor 7 isoform X1 [K13710]
* ARPC5L (129516354): actin-related protein 2/3 complex subunit 5-like protein [K05754]
* ITGA5 (129517324): integrin alpha-5 [K06484]
* RPS6KA6 (129517499): ribosomal protein S6 kinase alpha-6 [K04373; EC 2.7.11.1]
* IKBKG (129517602): NF-kappa-B essential modulator isoform X1 [K07210]
* 129517633: RAC serine/threonine-protein kinase [K04456; EC 2.7.11.1]
* RPS6KA3 (129518199): ribosomal protein S6 kinase alpha-3 isoform X1 [K04373; EC 2.7.11.1]
* WAS (129518251): actin nucleation-promoting factor WAS isoform X1 [K05747]
* IRAK1 (129518585): interleukin-1 receptor-associated kinase 1 isoform X1 [K04730; EC 2.7.11.1]
* 129518876: Ras homolog gene family, member G [K07863]
* MAPK3 (129519082): mitogen-activated protein kinase 3 [K04371; EC 2.7.11.24]
* MEFV (129519228): pyrin [K12803]
* VAV3 (129519437): guanine nucleotide exchange factor VAV3 [K05730]
* ACTB (129519522): actin, cytoplasmic 1 [K05692]
* PKN2 (129519676): serine/threonine-protein kinase N2 [K23691; EC 2.7.11.13]
* RAC1 (129519689): ras-related C3 botulinum toxin substrate 1 isoform X1 [K04392]
* LAT (129519697): linker for activation of T-cells family member 1 isoform X1 [K07362]
* ARPC1A (129519746): actin-related protein 2/3 complex subunit 1A [K05757]
* 129519951: apoptosis-associated speck-like protein containing a CARD [K12799]
* ARPC1B (129520087): actin-related protein 2/3 complex subunit 1B [K05757]
* LIMK1 (129520154): LIM domain kinase 1 isoform X1 [K05743; EC 2.7.11.1]
* CXCL8 (129520383): interleukin-8 [K10030]
* 129520729: cell division control protein 42 homolog [K04393]
* PIK3R3 (129520803): phosphatidylinositol 3-kinase regulatory subunit gamma isoform X1 [K02649]
* NFKB1 (129521190): nuclear factor NF-kappa-B p105 subunit isoform X1 [K02580]
* RHOA (129521354): transforming protein RhoA [K04513]
* VAV1 (129521483): proto-oncogene vav isoform X1 [K05730]
* PIP5K1C (129521501): phosphatidylinositol 4-phosphate 5-kinase type-1 gamma isoform X1 [K00889; EC 2.7.1.68]
* NLRP3 (129521666): NACHT, LRR and PYD domains-containing protein 3 [K12800]
* MAP2K7 (129521885): dual specificity mitogen-activated protein kinase kinase 7 isoform X1 [K04431; EC 2.7.12.2]
* PIK3R2 (129522073): phosphatidylinositol 3-kinase regulatory subunit beta [K02649]
* PKN1 (129522102): serine/threonine-protein kinase N1 isoform X1 [K06071; EC 2.7.11.13]
* ARPC4 (129522295): actin-related protein 2/3 complex subunit 4 [K05755]
* MAP2K2 (129522322): dual specificity mitogen-activated protein kinase kinase 2 [K04369; EC 2.7.12.2]
* TICAM1 (129522440): TIR domain-containing adapter molecule 1 [K05842]
* FN1 (129522717): fibronectin isoform X1 [K05717]
* MAPK8 (129522825): mitogen-activated protein kinase 8 isoform X1 [K04440; EC 2.7.11.24]
* ARPC2 (129522943): actin-related protein 2/3 complex subunit 2 [K05758]
* PTK2B (129523357): protein-tyrosine kinase 2-beta isoform X1 [K05871; EC 2.7.10.2]
* DOCK1 (129523421): LOW QUALITY PROTEIN: dedicator of cytokinesis protein 1 [K13708]

## Compounds on the reference map, across all species
Calcium cation; Lipopolysaccharide; D-myo-Inositol 1,4,5-trisphosphate; 1-Phosphatidyl-D-myo-inositol 4,5-bisphosphate; Phosphatidylinositol-3,4,5-trisphosphate

## Diseases
* Yersiniosis (H00298)

## Related pathways
* Focal adhesion; Toll-like receptor signaling pathway; NOD-like receptor signaling pathway; T cell receptor signaling pathway; Fc gamma R-mediated phagocytosis; Regulation of actin cytoskeleton
